L-serine biosynthesis in Xenorhabdus bovienii str. kraussei Quebec

Class: Amino-acid biosynthesis. Proteins placed by automatic annotation (unreviewed entries).

Sub-pathway: L-serine from 3-phospho-D-glycerate
Step 1 of 3: phosphoglycerate dehydrogenase (EC 1.1.1.95); 2-oxoglutarate reductase (EC 1.1.1.399). Genes: serA (XBKQ1_1060029, A0A077P1H8)
  (2R)-3-phosphoglycerate + NAD(+) = 3-phosphooxypyruvate + NADH + H(+) [RHEA:12641]
  (R)-2-hydroxyglutarate + NAD(+) = 2-oxoglutarate + NADH + H(+) [RHEA:49612]
Step 2 of 3: phosphoserine transaminase (EC 2.6.1.52). Genes: serC (XBKQ1_2650001, A0A077P7Q3)
  O-phospho-L-serine + 2-oxoglutarate = 3-phosphooxypyruvate + L-glutamate [RHEA:14329]
  4-(phosphooxy)-L-threonine + 2-oxoglutarate = (R)-3-hydroxy-2-oxo-4-phosphooxybutanoate + L-glutamate [RHEA:16573]
Step 3 of 3: phosphoserine phosphatase (EC 3.1.3.3). Genes: serB (XBKQ1_2860018, A0A077PJQ1)
  O-phospho-L-serine + H2O = L-serine + phosphate [RHEA:21208]
  O-phospho-D-serine + H2O = D-serine + phosphate [RHEA:24873]
